Organism: Hoylesella saccharolytica F0055. Proteins placed by automatic annotation (unreviewed entries).

Sub-pathway: 7,8-dihydroneopterin triphosphate from GTP
Step 1 of 1: GTP cyclohydrolase I (EC 3.5.4.16). Genes: folE (HMPREF9151_00594, L1NI72)
  GTP + H2O = 7,8-dihydroneopterin 3'-triphosphate + formate + H(+) [RHEA:17473]

Pathway: 7,8-dihydroneopterin triphosphate biosynthesis (cofactor biosynthesis) in Hoylesella saccharolytica F0055.
